Organism: Solanum pennellii
Source: SpennelliiCyc enzyme list, placed on PMN pathways by enzyme name (computationally predicted pathway/genome database)

Reactions in order:
1. S-adenosyl-L-methionine + an L-histidine-[translation elongation factor 2] => a 2-[(3S)-3-amino-3-carboxypropyl]-L-histidine-[translation elongation factor 2] + S-methyl-5'-thioadenosine + H+ (EC 2.5.1.108)
   enzyme: 2-(3-amino-3-carboxypropyl)histidine synthase, encoded by Sopen10g032050, Sopen06g021720
2. 4 S-adenosyl-L-methionine + a 2-[(3S)-3-amino-3-carboxypropyl]-L-histidine-[translation elongation factor 2] => a diphthine methyl ester-[translation elongation factor 2] + 4 S-adenosyl-L-homocysteine + 3 H+ (EC 2.1.1.314)
   enzyme: diphthine synthase, encoded by Sopen04g034930
3. a diphthine methyl ester-[translation elongation factor 2] + H2O => a diphthine-[translation elongation factor 2] + methanol + H+ (EC 3.1.1.97)
   enzyme: methylated diphthine methylhydrolase, encoded by Sopen05g007130, Sopen05g007150
4. a diphthine-[translation elongation factor 2] + ammonium + ATP => H+ + a diphthamide-[translation elongation factor 2] + AMP + diphosphate (EC 6.3.1.14)
   no enzyme is linked to this step in the database

Genes (5): Sopen10g032050, Sopen06g021720, Sopen04g034930, Sopen05g007130, Sopen05g007150

This is the pathway diphthamide biosynthesis II (eukaryotes)

Identifier: PWY-7546
Pathway class: Diphthamide Biosynthesis
Evidence in the reference record: computational
